Type II secretion/Type IV pili in Bremerella volcania Pan97

Genome GCF_007748115.1 (Planctomycetota); 15 of 27 orthologous groups present.

- FimT, Type IV pilus assembly protein FimT or FimU (COG4970): Pan97_RS10125 (WP_165698687.1, 194 aa)
- GspD, Type II/type III secretion systems/type IV pilus secretin GspD/PulD/PilQ/YscC/InvG/EscC/HrcC,GspD/ SctC family (COG1450): Pan97_RS10100 (WP_144972157.1, 719 aa), Pan97_RS15500 (WP_144974054.1, 620 aa), Pan97_RS15655 (WP_165698788.1, 1253 aa), Pan97_RS19955 (WP_165698864.1, 1359 aa)
- GspE, Type II secretion system/type IV pilus assembly ATPase GspE/PulE/PilB (COG2804): Pan97_RS01490 (WP_144970086.1, 407 aa), Pan97_RS01880 (WP_144970227.1, 601 aa), Pan97_RS06015 (WP_196782294.1, 432 aa), Pan97_RS10185 (WP_241676382.1, 576 aa), Pan97_RS15545 (WP_144974071.1, 563 aa), Pan97_RS15610 (WP_144974095.1, 574 aa), Pan97_RS16685 (WP_144974473.1, 574 aa), Pan97_RS16695 (WP_144974477.1, 574 aa)
- GspF, Type II secretion system/type IV pilus membrane platform protein GspF/PulF/PilC (COG1459): Pan97_RS10180 (WP_144972191.1, 398 aa), Pan97_RS15540 (WP_144974069.1, 380 aa), Pan97_RS15615 (WP_144974097.1, 401 aa), Pan97_RS16700 (WP_144974479.1, 463 aa), Pan97_RS17065 (WP_144974604.1, 392 aa), Pan97_RS23970 (WP_165698945.1, 419 aa), Pan97_RS23975 (WP_165698946.1, 358 aa), Pan97_RS23980 (WP_144977111.1, 358 aa)
- GspL, Type II secretion system/type IV pilus alignment protein GspL/PulL/PilM (COG4972): Pan97_RS01565 (WP_165698558.1, 865 aa), Pan97_RS10120 (WP_144972166.1, 355 aa), Pan97_RS15510 (WP_144974058.1, 505 aa), Pan97_RS15645 (WP_144974107.1, 534 aa), Pan97_RS19970 (WP_144975692.1, 766 aa)
- GspM, Type II secretion system/type IV pilus alignment protein GspM/PulM/PilN (COG3166): Pan97_RS15510 (WP_144974058.1, 505 aa)
- GspO, Type II secretion system/type IV prepilin peptidase GspO/PulO/PilD (COG1989): Pan97_RS03815 (WP_196782271.1, 422 aa), Pan97_RS07370 (WP_144971466.1, 432 aa)
- GspO, Type II secretion system/type IV prepilin peptidase GspO/PulO/PilD (COG2165): Pan97_RS00245 (WP_144969623.1, 317 aa), Pan97_RS00255 (WP_196782229.1, 340 aa), Pan97_RS00265 (WP_144969627.1, 321 aa), Pan97_RS00285 (WP_144969634.1, 341 aa), Pan97_RS00445 (WP_144969697.1, 323 aa), Pan97_RS00770 (WP_144969823.1, 327 aa), Pan97_RS01575 (WP_144970116.1, 430 aa), Pan97_RS01580 (WP_165698560.1, 408 aa), Pan97_RS01815 (WP_144970205.1, 325 aa), Pan97_RS01990 (WP_144970270.1, 345 aa), Pan97_RS02070 (WP_144970303.1, 364 aa), Pan97_RS02075 (WP_144970305.1, 307 aa), Pan97_RS02085 (WP_144970307.1, 305 aa), Pan97_RS02110 (WP_144970317.1, 319 aa), Pan97_RS02475 (WP_144970447.1, 317 aa), Pan97_RS02725 (WP_144970535.1, 327 aa), Pan97_RS02875 (WP_144970589.1, 299 aa), Pan97_RS02940 (WP_144970613.1, 295 aa), Pan97_RS03125 (WP_144970658.1, 311 aa), Pan97_RS03585 (WP_144970784.1, 315 aa), Pan97_RS03765 (WP_144970814.1, 311 aa), Pan97_RS03870 (WP_144970833.1, 342 aa), Pan97_RS04040 (WP_165698603.1, 321 aa), Pan97_RS04965 (WP_165698616.1, 318 aa), Pan97_RS05665 (WP_144971157.1, 334 aa), Pan97_RS05995 (WP_144971220.1, 331 aa), Pan97_RS06360 (WP_144971285.1, 292 aa), Pan97_RS07085 (WP_165698646.1, 347 aa), Pan97_RS07240 (WP_261342370.1, 306 aa), Pan97_RS08775 (WP_165698667.1, 346 aa), Pan97_RS09050 (WP_144978254.1, 349 aa), Pan97_RS09060 (WP_144971790.1, 345 aa), Pan97_RS09090 (WP_144971802.1, 356 aa), Pan97_RS09395 (WP_144978266.1, 296 aa), Pan97_RS09705 (WP_144972012.1, 336 aa), Pan97_RS09715 (WP_144972016.1, 320 aa), Pan97_RS09780 (WP_144972039.1, 324 aa), Pan97_RS09820 (WP_144972053.1, 323 aa), Pan97_RS10145 (WP_144972177.1, 203 aa), Pan97_RS10335 (WP_241676384.1, 411 aa), Pan97_RS11070 (WP_144972478.1, 301 aa), Pan97_RS11455 (WP_144972623.1, 313 aa), Pan97_RS11855 (WP_144972769.1, 337 aa), Pan97_RS11875 (WP_165698716.1, 305 aa), Pan97_RS12110 (WP_144978345.1, 332 aa), Pan97_RS12185 (WP_165698722.1, 321 aa), Pan97_RS12295 (WP_144972927.1, 281 aa), Pan97_RS12475 (WP_144972992.1, 337 aa), Pan97_RS12540 (WP_144973016.1, 321 aa), Pan97_RS12555 (WP_144973020.1, 321 aa), Pan97_RS12600 (WP_144973038.1, 314 aa), Pan97_RS12840 (WP_144973118.1, 313 aa), Pan97_RS13725 (WP_144973426.1, 345 aa), Pan97_RS14100 (WP_144978422.1, 316 aa), Pan97_RS14110 (WP_144973554.1, 309 aa), Pan97_RS14120 (WP_144978424.1, 312 aa), Pan97_RS14495 (WP_144973691.1, 309 aa), Pan97_RS14815 (WP_144978434.1, 328 aa), Pan97_RS14850 (WP_144973820.1, 312 aa), Pan97_RS14855 (WP_144973823.1, 304 aa), Pan97_RS14900 (WP_144973841.1, 335 aa), Pan97_RS15165 (WP_144978440.1, 355 aa), Pan97_RS15530 (WP_144974065.1, 168 aa), Pan97_RS15535 (WP_144974067.1, 108 aa), Pan97_RS15630 (WP_144974102.1, 160 aa), Pan97_RS15685 (WP_144974121.1, 321 aa), Pan97_RS16135 (WP_144974285.1, 315 aa), Pan97_RS16325 (WP_144974352.1, 352 aa), Pan97_RS16705 (WP_144974481.1, 313 aa), Pan97_RS16710 (WP_144974482.1, 329 aa), Pan97_RS17590 (WP_144974797.1, 319 aa), Pan97_RS17620 (WP_144974809.1, 314 aa), Pan97_RS17645 (WP_196782141.1, 347 aa), Pan97_RS17995 (WP_144974942.1, 361 aa), Pan97_RS18365 (WP_144975086.1, 310 aa), Pan97_RS18610 (WP_165698844.1, 322 aa), Pan97_RS18680 (WP_144975204.1, 330 aa), Pan97_RS18765 (WP_165698849.1, 339 aa), Pan97_RS19545 (WP_144978530.1, 353 aa), Pan97_RS20095 (WP_196782163.1, 315 aa), Pan97_RS20105 (WP_261342360.1, 362 aa), Pan97_RS20115 (WP_144975738.1, 339 aa), Pan97_RS20175 (WP_144975758.1, 326 aa), Pan97_RS20655 (WP_144975928.1, 337 aa), Pan97_RS20660 (WP_144975930.1, 336 aa), Pan97_RS20775 (WP_196782170.1, 306 aa), Pan97_RS20940 (WP_144976018.1, 284 aa), Pan97_RS22000 (WP_144976371.1, 304 aa), Pan97_RS22165 (WP_144976431.1, 326 aa), Pan97_RS22295 (WP_144976474.1, 337 aa), Pan97_RS23570 (WP_165698937.1, 334 aa), Pan97_RS23645 (WP_144976927.1, 330 aa), Pan97_RS23950 (WP_144977092.1, 352 aa), Pan97_RS24315 (WP_144978636.1, 335 aa), Pan97_RS24410 (WP_144977347.1, 340 aa), Pan97_RS24425 (WP_144977357.1, 330 aa), Pan97_RS24475 (WP_165698960.1, 346 aa), Pan97_RS24485 (WP_144978646.1, 336 aa), Pan97_RS24500 (WP_144978648.1, 310 aa), Pan97_RS24535 (WP_144977404.1, 317 aa), Pan97_RS24635 (WP_144977455.1, 357 aa), Pan97_RS24910 (WP_144977579.1, 106 aa), Pan97_RS24915 (WP_144977581.1, 260 aa), Pan97_RS24920 (WP_165698967.1, 232 aa), Pan97_RS25260 (WP_144978665.1, 301 aa), Pan97_RS25335 (WP_144977728.1, 332 aa), Pan97_RS25490 (WP_144977783.1, 360 aa), Pan97_RS25705 (WP_144977855.1, 321 aa), Pan97_RS25730 (WP_144977865.1, 318 aa), Pan97_RS26020 (WP_165698978.1, 338 aa), Pan97_RS26035 (WP_144977970.1, 322 aa), Pan97_RS26080 (WP_144977989.1, 293 aa), Pan97_RS26145 (WP_165698539.1, 29 aa), Pan97_RS26450 (WP_165698983.1, 332 aa), Pan97_RS26460 (WP_165698581.1, 340 aa), Pan97_RS26590 (WP_261342364.1, 35 aa), Pan97_RS26620 (WP_144971123.1, 41 aa), Pan97_RS26675 (WP_144974219.1, 189 aa), Pan97_RS26825 (WP_144972774.1, 309 aa), Pan97_RS26910 (WP_144975666.1, 335 aa), Pan97_RS27035 (WP_261342354.1, 126 aa)
- PulJ, Type II secretion system protein PulJ/XcpW (COG4795): Pan97_RS04645 (WP_144970968.1, 587 aa)
- PilO, Type II secretion system/type IV pilus alignment protein PilO (COG3167): Pan97_RS10110 (WP_144972162.1, 182 aa)
- FimV, Type IV pilus assembly protein FimV (COG3170): Pan97_RS09225 (WP_165698673.1, 1285 aa)
- PilF, Type IV pilus assembly pilotin PilF, contains TPR repeats (COG3063): Pan97_RS02815 (WP_144970567.1, 422 aa), Pan97_RS05240 (WP_196782288.1, 246 aa), Pan97_RS08420 (WP_144971654.1, 942 aa), Pan97_RS08435 (WP_144971657.1, 746 aa), Pan97_RS10405 (WP_144972257.1, 220 aa), Pan97_RS17510 (WP_165698825.1, 333 aa), Pan97_RS22195 (WP_165698917.1, 511 aa)
- PilJ, PilJ domain of type IV pilus chemoreceptor PilJ (COG6004): Pan97_RS15840 (WP_144974176.1, 756 aa)
- PilT, Type IV pilus retraction ATPase PilT/PilU (COG2805): Pan97_RS01875 (WP_144970225.1, 382 aa), Pan97_RS16690 (WP_144974475.1, 366 aa)
- PilV, Type IV pilus minor pilin/pseudopilin PilV (COG4967): Pan97_RS15525 (WP_144974064.1, 142 aa)
Not found in this genome: EpsS (COG6003), GspC (COG3031), GspN (COG6001), GspS (COG6002), ComE (COG4796), PilA (COG4969), PilE (COG4968), PilW (COG4966), PilX (COG4726), PilY1 (COG3419), PilX2 (COG6006), PilY2 (COG6005)
